Organism: Microbulbifer donghaiensis. Proteins placed by automatic annotation (unreviewed entries).

Sub-pathway: CoA from (R)-pantothenate
Step 1 of 5: pantothenate kinase (EC 2.7.1.33). Genes: coaX (SAMN04487965_3436, A0A1M5HNU3)
  (R)-pantothenate + ATP = (R)-4'-phosphopantothenate + ADP + H(+) [RHEA:16373]
Step 3 of 5: phosphopantothenoylcysteine decarboxylase (EC 4.1.1.36); phosphopantothenate--cysteine ligase (CTP) (EC 6.3.2.5). Genes: coaBC (SAMN04487965_1836, A0A1M5AEM7)
  N-[(R)-4-phosphopantothenoyl]-L-cysteine + H(+) = (R)-4'-phosphopantetheine + CO2 [RHEA:16793]
  (R)-4'-phosphopantothenate + L-cysteine + CTP = N-[(R)-4-phosphopantothenoyl]-L-cysteine + CMP + diphosphate + H(+) [RHEA:19397]
Step 4 of 5: pantetheine-phosphate adenylyltransferase (EC 2.7.7.3). Genes: coaD (SAMN04487965_1825, A0A1M5ADM2)
  (R)-4'-phosphopantetheine + ATP + H(+) = 3'-dephospho-CoA + diphosphate [RHEA:19801]
Step 5 of 5: dephospho-CoA kinase (EC 2.7.1.24). Genes: coaE (SAMN04487965_1045, A0A1M4XSC9)
  3'-dephospho-CoA + ATP = ADP + CoA + H(+) [RHEA:18245]

Pathway: coenzyme A biosynthesis (cofactor biosynthesis) in Microbulbifer donghaiensis.
